Organism: Calcarius ornatus. Proteins placed by automatic annotation (unreviewed entries).

Sub-pathway: phosphatidylglycerol from CDP-diacylglycerol
Step 1 of 2: CDP-diacylglycerol--glycerol-3-phosphate 1-phosphatidyltransferase (EC 2.7.8.5). Genes: Pgs1 (CALORN_R09766, A0A852AXL6)
  a CDP-1,2-diacyl-sn-glycerol + sn-glycerol 3-phosphate = a 1,2-diacyl-sn-glycero-3-phospho-(1'-sn-glycero-3'-phosphate) + CMP + H(+) [RHEA:12593]

Pathway: phosphatidylglycerol biosynthesis (phospholipid metabolism) in Calcarius ornatus.
